Organism: Chenopodium quinoa
Source: MapMan bin assignment (PLAZA 5.0)

Genes assigned to this bin (1):
- LOC110729741 (phosphoglucomutase, chloroplastic-like)

MapMan bin: Carbohydrate metabolism > starch metabolism > biosynthesis > plastidial phosphoglucomutase
Identifier: 3.2.2.2
Parent bin: Carbohydrate metabolism > starch metabolism > biosynthesis
